Pathway: Polyketide sugar unit biosynthesis - Rhizorhabdus wittichii RW1
KEGG pathway swi00523
Organism: Rhizorhabdus wittichii RW1 (Prokaryotes > Bacteria > Alphaproteobacteria > Rhizorhabdus)
Genes are placed on KEGG's reference pathway by orthology. The organism may not use every step.
Class: Metabolism > Metabolism of terpenoids and polyketides

dTDP-L-Rha biosynthesis, Glc-1P => dTDP-L-Rha (module M00793, complete in this genome)
1. D-Glucose 1-phosphate => dTDP-glucose. dTTP + D-Glucose 1-phosphate <=> Diphosphate + dTDP-glucose (R02328, EC 2.7.7.24). Catalysed by glucose-1-phosphate thymidylyltransferase: Swit_4021.
2. dTDP-glucose => dTDP-4-oxo-6-deoxy-D-glucose. dTDP-glucose <=> dTDP-4-oxo-6-deoxy-D-glucose + H2O (R06513, EC 4.2.1.46). Catalysed by dTDP-glucose 4,6-dehydratase: Swit_4019.
3. dTDP-4-oxo-6-deoxy-D-glucose <=> dTDP-4-dehydro-beta-L-rhamnose (R06514, EC 5.1.3.13). Catalysed by dTDP-4-dehydrorhamnose 3,5-epimerase: Swit_4018, Swit_4542.
4. dTDP-4-dehydro-beta-L-rhamnose => dTDP-L-rhamnose. dTDP-L-rhamnose + NADP+ <=> dTDP-4-dehydro-beta-L-rhamnose + NADPH + H+ (R02777, EC 1.1.1.133). Catalysed by dTDP-4-dehydrorhamnose reductase: Swit_4020.

Modules complete in this genome
- dTDP-L-Rha biosynthesis, Glc-1P => dTDP-L-Rha (M00793)
